superpathway of C28 brassinosteroid biosynthesis

Organism: Oryza rufipogon
Source: OrufipogonCyc enzyme list, placed on PMN pathways by enzyme name (computationally predicted pathway/genome database)

Identifier: PWY-6544
Sub-pathways: brassinosteroid biosynthesis II
Evidence in the reference record: experimental
References: PMID 17138693, 12529536

Summary (from the reference record of this pathway):
Brassinosteroids (BRs) are steroidal hormones that regulate the growth and development of plants. The most abundant and widely occurring BRs are C28 steroids, and among them, brassinolide (BL) is the most biologically active one. The biosynthesis pathway of BL was initially elucidated by extensive metabolic studies which suggested parallel-branched pathways, namely the early and late C-6 oxidation pathways (brassinosteroid biosynthesis I). In all plant species examined to date, the 6-deoxo intermediates are predominant indicating that the late C-6 oxidation branch is the main route. Following the identification and biochemical characterization of CYP P450s involved in BR biosynthesis, an early C-22 oxidation branch (brassinosteroid biosynthesis II) was proposed which was indicated to be the dominant route leading to BL biosynthesis. More recently, a new shortcut via C-23 hydroxylation following C-22 oxidation was demonstrated (brassinosteroid biosynthesis II). Additional modifications (for example, lactonization) of the intermediates have also been reported [PMID 18685225]. The BL biosynthesis pathway may be best represented as a grid where substantial interconnections between the different proposed routes exist [PMID 17138693, 12529536].

Reactions in order:
1. H+ + teasterone + NADPH + dioxygen => 7-oxateasterone + NADP+ + H2O (EC 1.14.13; RXN-11537)
   no enzyme is linked to this step in the database
2. 7-oxateasterone => 7-oxatyphasterol (RXN-11539)
   no enzyme is linked to this step in the database
3. H+ + typhasterol + NADPH + dioxygen => 7-oxatyphasterol + NADP+ + H2O (EC 1.14.13; RXN-11538)
   no enzyme is linked to this step in the database
[brassinosteroid biosynthesis II]
4. campesterol => campest-4-en-3β-ol (EC 5.3.3.1; RXN-709)
   no enzyme is linked to this step in the database
5. campest-4-en-3β-ol + NAD+ => campest-4-en-3-one + NADH + H+ (EC 1.1.1.357; RXN-710)
   no enzyme is linked to this step in the database
6. H+ + campest-4-en-3-one + dioxygen + NADPH => (22α)-hydroxy-campest-4-en-3-one + H2O + NADP+ (EC 1.14.13; RXN-4231)
   enzyme: campest-4-en-3-one hydroxylase, encoded by ORUFI04G16950, ORUFI03G09380
7. H+ + campesterol + dioxygen + NADPH => (22α)-hydroxy-campesterol + H2O + NADP+ (EC 1.14.13; RXN-4225)
   enzyme: campesterol,NADPH:oxygen oxidoreductase, encoded by ORUFI04G16950, ORUFI03G09380
8. (22α)-hydroxy-campesterol + an oxidized electron carrier => (22α)-hydroxy-campest-4-en-3-one + a reduced two electron carrier (EC 1.1.99; RXN-4226)
   no enzyme is linked to this step in the database
9. H+ + (22α)-hydroxy-campest-4-en-3-one + NADPH => (22S,24R)-22-hydroxy-5α-ergostan-3-one + NADP+ (EC 1.3.1; RXN-4229)
   no enzyme is linked to this step in the database
   follows step 6
10. H+ + campest-4-en-3-one + NADPH => (5α)-campestan-3-one + NADP+ (EC 1.3.1; RXN-711)
   no enzyme is linked to this step in the database
   follows step 5
11. H+ + (5α)-campestan-3-one + dioxygen + NADPH => (22S,24R)-22-hydroxy-5α-ergostan-3-one + H2O + NADP+ (EC 1.14.13; RXN-4230)
   no enzyme is linked to this step in the database
12. (22S,24R)-22-hydroxy-5α-ergostan-3-one + a reduced two electron carrier => 6-deoxocathasterone + an oxidized electron carrier (EC 1.1; RXN-4228)
   no enzyme is linked to this step in the database
   follows step 9
13. (5α)-campestan-3-one + a reduced two electron carrier => campestanol + an oxidized electron carrier (EC 1.1; RXN-712)
   no enzyme is linked to this step in the database
   follows step 10
14. H+ + campestanol + dioxygen + NADPH => 6-deoxocathasterone + H2O + NADP+ (EC 1.14.13; RXN-773)
   enzyme: campestanol hydroxylase, encoded by ORUFI04G16950, ORUFI03G09380
15. 6-deoxocathasterone + dioxygen + a reduced two electron carrier => 6-deoxoteasterone + H2O + an oxidized electron carrier (EC 1.14.99; RXN-774)
   enzyme: 6-deoxocathasterone hydroxylase, encoded by ORUFI11G02600, ORUFI12G02700
   follows step 12
16. 6-deoxoteasterone + an oxidized electron carrier => 3-dehydro-6-deoxoteasterone + a reduced two electron carrier (EC 1.1; RXN-775)
   no enzyme is linked to this step in the database
17. (22S,24R)-22-hydroxy-5α-ergostan-3-one + dioxygen + NADPH + H+ => 3-dehydro-6-deoxoteasterone + NADP+ + H2O (EC 1.14.13.112; RXN-11101)
   enzyme: (22S)-22-hydroxy-5alpha-campestan-3-one C-23 hydroxylase, encoded by ORUFI01G06750, ORUFI05G06910
   follows step 9
18. H+ + (22α)-hydroxy-campest-4-en-3-one + NADPH + dioxygen => (22R,23R)-22,23-dihydroxy-campest-4-en-3-one + NADP+ + H2O (EC 1.14.13; RXN-11530)
   enzyme: (22S)-22-hydroxy-campest-4-en-3-one C-23 hydroxylase, encoded by ORUFI01G06750, ORUFI05G06910
   follows step 8
19. H+ + (22α)-hydroxy-campesterol + NADPH + dioxygen => (22R,23R)-22,23-dihydroxycampesterol + NADP+ + H2O (EC 1.14.13; RXN-11529)
   enzyme: (22S)-22-hydroxy-campesterol C-23 hydroxylase, encoded by ORUFI01G06750, ORUFI05G06910
   follows step 7
20. (22R,23R)-22,23-dihydroxycampesterol + an oxidized electron carrier => (22R,23R)-22,23-dihydroxy-campest-4-en-3-one + a reduced two electron carrier (EC 1.1.99; RXN-11533)
   no enzyme is linked to this step in the database
21. (22R,23R)-22,23-dihydroxy-campest-4-en-3-one + a reduced two electron carrier => 3-dehydro-6-deoxoteasterone + an oxidized electron carrier (EC 1.1; RXN-11534)
   no enzyme is linked to this step in the database
   follows step 18
22. 3-dehydro-6-deoxoteasterone + a reduced two electron carrier => 6-deoxotyphasterol + an oxidized electron carrier (EC 1.1; RXN-776)
   no enzyme is linked to this step in the database
   follows step 17, 16
23. a reduced two electron carrier + (22S,24R)-22-hydroxy-5α-ergostan-3-one => 3-epi-6-deoxocathasterone + an oxidized electron carrier (EC 1.1.99; RXN-11532)
   no enzyme is linked to this step in the database
   follows step 9
24. H+ + 3-epi-6-deoxocathasterone + NADPH + dioxygen => 6-deoxotyphasterol + NADP+ + H2O (EC 1.14.13; RXN-11531)
   enzyme: 3-epi-6-deoxocathasterone C-23 hydroxylase, encoded by ORUFI01G06750, ORUFI05G06910

Genes (6): ORUFI04G16950, ORUFI03G09380, ORUFI11G02600, ORUFI12G02700, ORUFI01G06750, ORUFI05G06910
